Lipopolysaccharide Biosynthesis / Recycling in Pseudaminobacter salicylatoxidans KCT001
Subsystem of EMBL GEMs Pseudaminobacter salicylatoxidans KCT001, a genome-scale metabolic model of Pseudaminobacter salicylatoxidans KCT001. It holds 11 reactions and 10 genes.
The model file names no subsystems; reactions are grouped by the subsystem or pathway that their identifiers have in BiGG, VMH, KEGG or MetaCyc, so a group may be only a fragment of its pathway.

1. 3-deoxy -D-manno-octulosonic -acid 8-phosphate synthase, EC 2.5.1.55
   D-Arabinose 5-phosphate + H2O + Phosphoenolpyruvate → 3-Deoxy-D-manno-octulosonate 8-phosphate + Phosphate  (cytosol)
   Genes: WP_019173445.1

2. 3-deoxy-manno-octulosonate-8-phosphatase, EC 3.1.3.45
   H2O + 3-Deoxy-D-manno-octulosonate 8-phosphate → 3-Deoxy-D-manno-2-octulosonate + Phosphate  (cytosol)

3. 3-deoxy-manno-octulosonate cytidylyltransferase, EC 2.7.7.38
   CTP + 3-Deoxy-D-manno-2-octulosonate → CMP-3-deoxy-D-manno-octulosonate + Diphosphate  (cytosol)
   Genes: WP_019172653.1

4. 3-deoxy-D-manno-octulosonic acid transferase, EC 2.4.99.12
   CMP-3-deoxy-D-manno-octulosonate + 2,3,2'3'-Tetrakis(beta-hydroxymyristoyl)-D-glucosaminyl-1,6-beta-D-glucosamine 1,4'-bisphosphate → CMP + H+ + KDO-lipid IV(A)  (cytosol)
   Genes: WP_019173621.1

5. 3-deoxy-D-manno-octulosonic acid transferase, EC 2.4.99.13
   CMP-3-deoxy-D-manno-octulosonate + KDO-lipid IV(A) → CMP + H+ + KDO(2)-lipid IV(A)  (cytosol)
   Genes: WP_019173621.1

6. UDP-N-acetylglucosamine acyltransferase, EC 2.3.1.129
   (R)-3-Hydroxytetradecanoyl-[acyl-carrier protein] + UDP-N-acetyl-D-glucosamine ⇌ Acyl carrier protein + UDP-3-O-(3-hydroxytetradecanoyl)-N-acetylglucosamine  (cytosol)
   Genes: WP_019173438.1 or (WP_019170544.1 and WP_019173438.1)

7. UDP-3-O-acetylglucosamine deacetylase, EC 3.5.1.108
   H2O + UDP-3-O-(3-hydroxytetradecanoyl)-N-acetylglucosamine → Acetate + UDP-3-O-(3-hydroxytetradecanoyl)-D-glucosamine  (cytosol)
   Genes: WP_026060246.1

8. UDP-3-O-(3-hydroxymyristoyl)glucosamine acyltransferase, EC 2.3.1.191
   (R)-3-Hydroxytetradecanoyl-[acyl-carrier protein] + UDP-3-O-(3-hydroxytetradecanoyl)-D-glucosamine → Acyl carrier protein + H+ + UDP-2,3-bis(3-hydroxytetradecanoyl)glucosamine  (cytosol)
   Genes: WP_086002600.1

9. Lipid A disaccaride synthase, EC 2.4.1.182
   2,3-Bis(3-hydroxytetradecanoyl)-beta-D-glucosaminyl 1-phosphate + UDP-2,3-bis(3-hydroxytetradecanoyl)glucosamine → H+ + Lipid A Disaccharide + UDP  (cytosol)
   Genes: WP_019173440.1

10. Tetraacyldisaccharide 4'kinase, EC 2.7.1.130
   ATP + Lipid A Disaccharide → ADP + H+ + 2,3,2'3'-Tetrakis(beta-hydroxymyristoyl)-D-glucosaminyl-1,6-beta-D-glucosamine 1,4'-bisphosphate  (cytosol)
   Genes: WP_019173622.1

11. UDP-sugar hydrolase, EC 3.6.1.54
   H2O + UDP-2,3-bis(3-hydroxytetradecanoyl)glucosamine → 2 H+ + 2,3-Bis(3-hydroxytetradecanoyl)-beta-D-glucosaminyl 1-phosphate + UMP  (cytosol)
   Genes: WP_019170302.1

Genes: WP_019172653.1, WP_019173445.1, WP_019173440.1, WP_019173621.1, WP_019173622.1, WP_086002600.1, WP_019173438.1, WP_019170544.1, WP_026060246.1, WP_019170302.1